Organism: Candidatus Arcticimaribacter forsetii, genome GCF_910589745.1 (Bacteroidota); 9 of 11 orthologous groups of one pathway present.

- IlvB, Acetolactate synthase large subunit (COG0028; EC 2.2.1.6): NG655_RS05890 (WP_252158411.1, 567 aa)
- IlvH, Acetolactate synthase small subunit (COG0440; EC 2.2.1.6): NG655_RS05885 (WP_252158410.1, 179 aa)
- IlvC, Ketol-acid reductoisomerase (COG0059; EC 1.1.1.86): NG655_RS05880 (WP_252158409.1, 491 aa)
- IlvD, Dihydroxyacid dehydratase (COG0129; EC 4.2.1.9): NG655_RS05895 (WP_252158412.1, 558 aa)
- LeuA, Isopropylmalate synthase (COG0119; EC 2.3.3.13): NG655_RS04245 (WP_252158102.1, 284 aa), NG655_RS05790 (WP_252158391.1, 387 aa), NG655_RS05805 (WP_252158394.1, 509 aa)
- LeuC, 3-isopropylmalate dehydratase large subunit (COG0065; EC 4.2.1.33): NG655_RS05795 (WP_252158392.1, 464 aa)
- LeuD, 3-isopropylmalate dehydratase small subunit (COG0066; EC 4.2.1.33): NG655_RS05800 (WP_252158393.1, 198 aa)
- IlvE, Branched-chain amino acid aminotransferase (COG0115; EC 2.6.1.42): NG655_RS03300 (WP_252157924.1, 196 aa), NG655_RS06385 (WP_252158502.1, 281 aa), NG655_RS06760 (WP_252158567.1, 356 aa)
- AspB, Alanine aminotransferase (COG0436; EC 2.6.1.2): NG655_RS06195 (WP_252158466.1, 368 aa), NG655_RS07790 (WP_252158759.1, 397 aa), NG655_RS07890 (WP_252159104.1, 395 aa), NG655_RS07905 (WP_252158781.1, 384 aa)
Not found in this genome: IlvA (COG1171), TyrB (COG1448)

Pathway or system: Isoleucine, leucine, valine biosynthesis.
